One subsystem of EMBL GEMs Thalassospira lucentensis MCCC 1A00383 DSM 14000, a genome-scale metabolic model of Thalassospira lucentensis MCCC 1A00383 DSM 14000: 21 reactions and 24 genes.
The model file names no subsystems; reactions are grouped by the subsystem or pathway that their identifiers have in BiGG, VMH, KEGG or MetaCyc, so a group may be only a fragment of its pathway.

reaction | equation | compartment | EC | gene rule | PMID
3-hydroxyisobutyryl-CoA hydrolase | H2O + (S)-3-Hydroxyisobutyryl-CoA => CoA + H+ + 3-Hydroxy-2-methylpropanoate | cytosol | 3.1.2.4 | - | -
3-hydroxyisobutyrate dehydrogenase | NAD+ + 3-Hydroxy-2-methylpropanoate => H+ + NADH + (S)-Methylmalonate semialdehyde | cytosol | 1.1.1.35 | WP_022732286.1 | -
Acetolactate synthase | H+ + 2 Pyruvate => (S)-2-Acetolactate + CO2 | cytosol | 2.2.1.6 | WP_022733020.1 and WP_022733021.1 | -
Ketol-acid reductoisomerase (2,3-dihydroxy-3-methylbutanoate) | (R)-2,3-Dihydroxy-3-methylbutanoate + NADP+ <=> (S)-2-Acetolactate + H+ + NADPH | cytosol | 1.1.1.86 | WP_022733019.1 | -
Acyl CoA dehydrogenase  isobutyryl CoA | O2 + 2 Isobutyryl-CoA => 2 H2O + 2 2-Methylprop-2-enoyl-CoA | cytosol | 1.3.99.2 | WP_022730978.1 | -
Dihydroxy-acid dehydratase (2,3-dihydroxy-3-methylbutanoate) | (R)-2,3-Dihydroxy-3-methylbutanoate => 3-Methyl-2-oxobutanoate + H2O | cytosol | 4.2.1.9 | WP_022730222.1 or WP_022730367.1 or WP_022732661.1 or WP_022733332.1 or WP_022733342.1 | -
2-isopropylmalate synthase | 3-Methyl-2-oxobutanoate + Acetyl-CoA + H2O => 3-Carboxy-3-hydroxy-4-methylpentanoate + CoA + H+ | cytosol | 2.3.3.13 | WP_022733264.1 or WP_022734020.1 | -
2-isopropylmalate hydratase | 2-Isopropylmaleate + H2O <=> 3-Carboxy-3-hydroxy-4-methylpentanoate | cytosol | 4.2.1.33 | WP_022731655.1 or (WP_022731655.1 and WP_022731657.1) | -
Valine dehydrogenase | H2O + NAD+ + L-Valine <=> 3-Methyl-2-oxobutanoate + H+ + NADH + Ammonium | cytosol | 1.4.1.23, 1.4.1.9 | WP_022730301.1 | -
Valine transaminase | 2-Oxoglutarate + L-Valine <=> 3-Methyl-2-oxobutanoate + L-Glutamate | cytosol | 2.6.1.6 | WP_022730756.1 or WP_022731227.1 or WP_022732051.1 | -
Isoleucine transaminase | 2-Oxoglutarate + L-Isoleucine <=> (S)-3-Methyl-2-oxopentanoate + L-Glutamate | cytosol | 2.6.1.42 | WP_022730756.1 or WP_022731227.1 or WP_022732051.1 | -
Leucine transaminase | 2-Oxoglutarate + L-Leucine <=> 4-Methyl-2-oxopentanoate + L-Glutamate | cytosol | 2.6.1.67 | WP_022730756.1 | -
Leucine transaminase (irreversible) | 4-Methyl-2-oxopentanoate + L-Glutamate => 2-Oxoglutarate + L-Leucine | cytosol | 2.6.1.67 | WP_022731227.1 or WP_022732051.1 | -
L leucine dehydrogenase | H2O + L-Leucine + NAD+ <=> 4-Methyl-2-oxopentanoate + H+ + NADH + Ammonium | cytosol | 1.4.1.9 | WP_022730301.1 | -
3-isopropylmalate dehydrogenase | 3-Carboxy-2-hydroxy-4-methylpentanoate + NAD+ => 3-Carboxy-4-methyl-2-oxopentanoate + H+ + NADH | cytosol | 1.1.1.85 | WP_022731658.1 | -
2-Oxo-4-methyl-3-carboxypentanoate decarboxylation | 3-Carboxy-4-methyl-2-oxopentanoate + H+ => 4-Methyl-2-oxopentanoate + CO2 | cytosol | 1.1.1.85 | none (spontaneous) | -
3-isopropylmalate dehydratase | 3-Carboxy-2-hydroxy-4-methylpentanoate <=> 2-Isopropylmaleate + H2O | cytosol | 4.2.1.33 | WP_022731655.1 or (WP_022731655.1 and WP_022731657.1) | -
L-threonine deaminase | L-Threonine => 2-Oxobutanoate + Ammonium | cytosol | 4.3.1.19 | WP_022730559.1 or WP_022731377.1 or WP_022732300.1 or WP_022733390.1 or WP_028791261.1 | -
2-aceto-2-hydroxybutanoate synthase | 2-Oxobutanoate + H+ + Pyruvate => (S)-2-Aceto-2-hydroxybutanoate + CO2 | cytosol | 2.2.1.6 | WP_022733020.1 and WP_022733021.1 | -
Ketol-acid reductoisomerase (2-Acetolactate) | (S)-2-Aceto-2-hydroxybutanoate + H+ + NADPH <=> (R)-2,3-Dihydroxy-3-methylpentanoate + NADP+ | cytosol | 1.1.1.86 | WP_022733019.1 | -
Dihydroxy-acid dehydratase (2,3-dihydroxy-3-methylpentanoate) | (R)-2,3-Dihydroxy-3-methylpentanoate => (S)-3-Methyl-2-oxopentanoate + H2O | cytosol | 4.2.1.9 | WP_022730222.1 or WP_022730367.1 or WP_022732661.1 or WP_022733332.1 or WP_022733342.1 | -

Subsystem: Valine, leucine, and isoleucine metabolism